A KEGG organism pathway
Organism: Tarenaya hassleriana (spider flower) (Eukaryotes > Plants > Eudicots > Caper family)
Projected from a reference pathway through KEGG orthologs, so not all of it need apply to this organism.

Reaction sequence 1:
(1) L-Leucine <=> 4-Methyl-2-oxopentanoate. L-Leucine + 2-Oxoglutarate <=> 4-Methyl-2-oxopentanoate + L-Glutamate (R01090, EC 2.6.1.42). Catalysed by branched-chain amino acid aminotransferase: 104798381, 104808469, 104801908, 104816769, 104820011, 104826506, 104821218.
(2) 4-Methyl-2-oxopentanoate + Enzyme N6-(lipoyl)lysine => [Dihydrolipoyllysine-residue (2-methylpropanoyl)transferase] S-(3-methylbutanoyl)dihydrolipoyllysine. 4-Methyl-2-oxopentanoate + Thiamin diphosphate <=> 3-Methyl-1-hydroxybutyl-ThPP + CO2 (R07601, EC 1.2.4.4). Catalysed by 2-oxoisovalerate dehydrogenase E1 component subunit alpha: 104812058, 104818428; 2-oxoisovalerate dehydrogenase E1 component subunit beta: 104810316, 104822695. Then: 3-Methyl-1-hydroxybutyl-ThPP + Enzyme N6-(lipoyl)lysine <=> [Dihydrolipoyllysine-residue (2-methylpropanoyl)transferase] S-(3-methylbutanoyl)dihydrolipoyllysine + Thiamin diphosphate (R07602, EC 1.2.4.4). Catalysed by 2-oxoisovalerate dehydrogenase E1 component subunit alpha: 104812058, 104818428; 2-oxoisovalerate dehydrogenase E1 component subunit beta: 104810316, 104822695.
(3) [Dihydrolipoyllysine-residue (2-methylpropanoyl)transferase] S-(3-methylbutanoyl)dihydrolipoyllysine => 3-Methylbutanoyl-CoA + Enzyme N6-(dihydrolipoyl)lysine. 3-Methylbutanoyl-CoA + Enzyme N6-(dihydrolipoyl)lysine <=> CoA + [Dihydrolipoyllysine-residue (2-methylpropanoyl)transferase] S-(3-methylbutanoyl)dihydrolipoyllysine (R04097, EC 2.3.1.168). Catalysed by 2-oxoisovalerate dehydrogenase E2 component (dihydrolipoyl transacylase): 104818913.
(4) Enzyme N6-(dihydrolipoyl)lysine => Enzyme N6-(lipoyl)lysine. Enzyme N6-(dihydrolipoyl)lysine + NAD+ <=> Enzyme N6-(lipoyl)lysine + NADH + H+ (R07618, EC 1.8.1.4). Catalysed by dihydrolipoyl dehydrogenase: 104820298, 104820322, 104821792, 104818858.
(5) From the product of step 3: 3-Methylbutanoyl-CoA => 3-Methylcrotonyl-CoA. 3-Methylbutanoyl-CoA + FAD <=> 3-Methylcrotonyl-CoA + FADH2 (R04095, EC 1.3.8.4, 1.3.8.7). Catalysed by acyl-CoA dehydrogenase: 104802695; isovaleryl-CoA dehydrogenase: 104799491.
(6) 3-Methylcrotonyl-CoA => 3-Methylglutaconyl-CoA. ATP + 3-Methylcrotonyl-CoA + HCO3- <=> ADP + Orthophosphate + 3-Methylglutaconyl-CoA (R04138, EC 6.4.1.4). Catalysed by 3-methylcrotonyl-CoA carboxylase alpha subunit: 104801245; 3-methylcrotonyl-CoA carboxylase beta subunit: 104807265.
(7) 3-Methylglutaconyl-CoA <=> (S)-3-Hydroxy-3-methylglutaryl-CoA. (S)-3-Hydroxy-3-methylglutaryl-CoA <=> 3-Methylglutaconyl-CoA + H2O (R02085, EC 4.2.1.18). Catalysed by methylglutaconyl-CoA hydratase: 104807916.
(8) (S)-3-Hydroxy-3-methylglutaryl-CoA => Acetoacetate. (S)-3-Hydroxy-3-methylglutaryl-CoA <=> Acetyl-CoA + Acetoacetate (R01360, EC 4.1.3.4). Catalysed by hydroxymethylglutaryl-CoA lyase: 104800457, 104816941.

Further reactions:
* 3-Methyl-2-oxobutanoic acid + Thiamin diphosphate => 2-Methyl-1-hydroxypropyl-ThPP. 3-Methyl-2-oxobutanoic acid + Thiamin diphosphate <=> 2-Methyl-1-hydroxypropyl-ThPP + CO2 (R07599, EC 1.2.4.4). Catalysed by 2-oxoisovalerate dehydrogenase E1 component subunit alpha: 104812058, 104818428; 2-oxoisovalerate dehydrogenase E1 component subunit beta: 104810316, 104822695.
* 2-Methyl-1-hydroxypropyl-ThPP + Enzyme N6-(lipoyl)lysine <=> [Dihydrolipoyllysine-residue (2-methylpropanoyl)transferase] S-(2-methylpropanoyl)dihydrolipoyllysine + Thiamin diphosphate (R07600, EC 1.2.4.4). Catalysed by 2-oxoisovalerate dehydrogenase E1 component subunit alpha: 104812058, 104818428; 2-oxoisovalerate dehydrogenase E1 component subunit beta: 104810316, 104822695.
* (S)-3-Methyl-2-oxopentanoic acid + Thiamin diphosphate => 2-Methyl-1-hydroxybutyl-ThPP. (S)-3-Methyl-2-oxopentanoic acid + Thiamin diphosphate <=> 2-Methyl-1-hydroxybutyl-ThPP + CO2 (R07603, EC 1.2.4.4). Catalysed by 2-oxoisovalerate dehydrogenase E1 component subunit alpha: 104812058, 104818428; 2-oxoisovalerate dehydrogenase E1 component subunit beta: 104810316, 104822695.
* Enzyme N6-(lipoyl)lysine + 2-Methyl-1-hydroxybutyl-ThPP => [Dihydrolipoyllysine-residue (2-methylpropanoyl)transferase] S-(2-methylbutanoyl)dihydrolipoyllysine + Thiamin diphosphate. 2-Methyl-1-hydroxybutyl-ThPP + Enzyme N6-(lipoyl)lysine <=> [Dihydrolipoyllysine-residue (2-methylpropanoyl)transferase] S-(2-methylbutanoyl)dihydrolipoyllysine + Thiamin diphosphate (R07604, EC 1.2.4.4). Catalysed by 2-oxoisovalerate dehydrogenase E1 component subunit alpha: 104812058, 104818428; 2-oxoisovalerate dehydrogenase E1 component subunit beta: 104810316, 104822695.
* [Dihydrolipoyllysine-residue (2-methylpropanoyl)transferase] S-(2-methylbutanoyl)dihydrolipoyllysine => (S)-2-Methylbutanoyl-CoA + Enzyme N6-(dihydrolipoyl)lysine. (S)-2-Methylbutanoyl-CoA + Enzyme N6-(dihydrolipoyl)lysine <=> CoA + [Dihydrolipoyllysine-residue (2-methylpropanoyl)transferase] S-(2-methylbutanoyl)dihydrolipoyllysine (R03174, EC 2.3.1.168). Catalysed by 2-oxoisovalerate dehydrogenase E2 component (dihydrolipoyl transacylase): 104818913.
* (S)-2-Methylbutanoyl-CoA => 2-Methylbut-2-enoyl-CoA. (S)-2-Methylbutanoyl-CoA + Acceptor <=> 2-Methylbut-2-enoyl-CoA + Reduced acceptor (R03172, EC 1.3.8.7). Catalysed by acyl-CoA dehydrogenase: 104802695.
* 2-Methylbut-2-enoyl-CoA => (2S,3S)-3-Hydroxy-2-methylbutanoyl-CoA. (2S,3S)-3-Hydroxy-2-methylbutanoyl-CoA <=> 2-Methylbut-2-enoyl-CoA + H2O (R04204, EC 4.2.1.17). Catalysed by enoyl-CoA hydratase: 104821796.
* 2-Methylacetoacetyl-CoA => Propanoyl-CoA + Acetyl-CoA. Propanoyl-CoA + Acetyl-CoA <=> CoA + 2-Methylacetoacetyl-CoA (R00927, EC 2.3.1.16). Catalysed by acetyl-CoA acyltransferase 1: 104801047, 104826110, 104818944.
* Acetyl-CoA <=> Acetoacetyl-CoA. 2 Acetyl-CoA <=> CoA + Acetoacetyl-CoA (R00238, EC 2.3.1.16, 2.3.1.9). Catalysed by acetyl-CoA C-acetyltransferase: 104819035, 104812791; acetyl-CoA acyltransferase 1: 104801047, 104826110, 104818944.
* Acetyl-CoA + Acetoacetyl-CoA => (S)-3-Hydroxy-3-methylglutaryl-CoA. (S)-3-Hydroxy-3-methylglutaryl-CoA + CoA <=> Acetyl-CoA + H2O + Acetoacetyl-CoA (R01978, EC 2.3.3.10). Catalysed by hydroxymethylglutaryl-CoA synthase: 104809428, 104806363, 104814221.
* [Dihydrolipoyllysine-residue (2-methylpropanoyl)transferase] S-(2-methylpropanoyl)dihydrolipoyllysine => 2-Methylpropanoyl-CoA + Enzyme N6-(dihydrolipoyl)lysine. 2-Methylpropanoyl-CoA + Enzyme N6-(dihydrolipoyl)lysine <=> CoA + [Dihydrolipoyllysine-residue (2-methylpropanoyl)transferase] S-(2-methylpropanoyl)dihydrolipoyllysine (R02662, EC 2.3.1.168). Catalysed by 2-oxoisovalerate dehydrogenase E2 component (dihydrolipoyl transacylase): 104818913.
* 2-Methylpropanoyl-CoA => 2-Methylprop-2-enoyl-CoA. 2-Methylpropanoyl-CoA + Acceptor <=> 2-Methylprop-2-enoyl-CoA + Reduced acceptor (R02661, EC 1.3.8.7). Catalysed by acyl-CoA dehydrogenase: 104802695.
* 2-Methylprop-2-enoyl-CoA => (S)-3-Hydroxyisobutyryl-CoA. 2-Methylprop-2-enoyl-CoA + H2O <=> (S)-3-Hydroxyisobutyryl-CoA (R04224, EC 4.2.1.17). Catalysed by enoyl-CoA hydratase: 104821796.
* (S)-3-Hydroxyisobutyryl-CoA => (S)-3-Hydroxyisobutyrate. (S)-3-Hydroxyisobutyryl-CoA + H2O <=> CoA + (S)-3-Hydroxyisobutyrate (R05064, EC 3.1.2.4). Catalysed by 3-hydroxyisobutyryl-CoA hydrolase: 104803614, 104804075, 104808747, 104800450, 104800451, 104802480, 104826312, 104826239.
* (S)-3-Hydroxyisobutyrate <=> (S)-Methylmalonate semialdehyde. (S)-3-Hydroxyisobutyrate + NAD+ <=> (S)-Methylmalonate semialdehyde + NADH + H+ (R05066, EC 1.1.1.31). Catalysed by 3-hydroxyisobutyrate dehydrogenase: 104804005, 104822173, 104814573; 3-hydroxyisobutyrate/3-hydroxypropionate dehydrogenase: 104806251.
* (S)-Methylmalonate semialdehyde => Methylmalonate. (S)-Methylmalonate semialdehyde + NAD+ + H2O <=> Methylmalonate + NADH + H+ (R03869, EC 1.2.1.3). Catalysed by aldehyde dehydrogenase (NAD+): 104806831, 104822138, 104819765, 104819135, 104813155, 104822963, 104818230, 104811164, 104824647; aldehyde dehydrogenase family 7 member A1: 104815620.
* Methylmalonate => (R)-Methylmalonyl-CoA. Methylmalonate + CoA + ATP <=> (R)-Methylmalonyl-CoA + AMP + Diphosphate (R03383, EC 6.2.1.-). Catalysed by malonyl-CoA/methylmalonyl-CoA synthetase: 104817978.
* 3-Methylcrotonyl-CoA <=> 3-Hydroxyisovaleryl-CoA. 3-Hydroxyisovaleryl-CoA <=> 3-Methylcrotonyl-CoA + H2O (R04137, EC 4.2.1.17). Catalysed by enoyl-CoA hydratase: 104821796.
* L-Valine <=> 3-Methyl-2-oxobutanoic acid. L-Valine + 2-Oxoglutarate <=> 3-Methyl-2-oxobutanoic acid + L-Glutamate (R01214, EC 2.6.1.42). Catalysed by branched-chain amino acid aminotransferase: 104798381, 104808469, 104801908, 104816769, 104820011, 104826506, 104821218.
* (R)-3-Amino-2-methylpropanoate <=> 2-Methyl-3-oxopropanoate. (R)-3-Amino-2-methylpropanoate + Pyruvate <=> 2-Methyl-3-oxopropanoate + L-Alanine (R02050, EC 2.6.1.40). Catalysed by alanine-glyoxylate transaminase / (R)-3-amino-2-methylpropionate-pyruvate transaminase: 104807714, 104806625, 104823364, 104816171.
* 2-Methyl-3-oxopropanoate => Propanoyl-CoA. 2-Methyl-3-oxopropanoate + CoA + NAD+ <=> Propanoyl-CoA + CO2 + NADH + H+ (R00922, EC 1.2.1.27). Catalysed by malonate-semialdehyde dehydrogenase (acetylating) / methylmalonate-semialdehyde dehydrogenase: 104807185, 104807187.
* L-Isoleucine <=> (S)-3-Methyl-2-oxopentanoic acid. L-Isoleucine + 2-Oxoglutarate <=> (S)-3-Methyl-2-oxopentanoic acid + L-Glutamate (R02199, EC 2.6.1.42). Catalysed by branched-chain amino acid aminotransferase: 104798381, 104808469, 104801908, 104816769, 104820011, 104826506, 104821218.

This pathway is Valine, leucine and isoleucine degradation - Tarenaya hassleriana (spider flower).
KEGG pathway thj00280
Class: Metabolism > Amino acid metabolism

Modules complete in this genome:
* Leucine degradation, leucine => acetoacetate + acetyl-CoA (M00036)
